A KEGG organism pathway
Organism: Actinotignum timonense (Prokaryotes > Bacteria > Actinomycetota > Actinotignum)
Derived from the reference map by orthology, which does not show that the pathway is active here.

Reactions:
Dolichyl phosphate D-mannose + [Protein]-L-serine <=> Dolichyl phosphate + G13027 (R07620, EC 2.4.1.109). Catalysed by dolichyl-phosphate-mannose-protein mannosyltransferase: CYJ17_0009570.

The pathway described above: Other types of O-glycan biosynthesis - Actinotignum timonense
KEGG pathway atim00514
Class: Metabolism > Glycan biosynthesis and metabolism

O-linked glycosylation is the attachment of monosaccharides to the hydroxyl groups of amino acids, mostly serine and threonine, and is found in eukaryotes, archaea and bacteria. O-glycans exhibit diverse types of modifications where the innermost monosaccharide is N-acetylgalactosamine (map00512), mannose in mammals (map00515), and others (this map) including N-acetylglucosamine, fucose, glucose, galactose, mannose in yeast and arabinose in plants.
